KRIT1: predicted functional interactions
Reactome functional interaction network. Organism: Homo sapiens.

KRIT1 has a predicted functional interaction (classifier score) with CCM2 (0.92).